Gibberellin signaling

Organism: Brassica rapa
Source: Plant Reactome R-BRA-5679411; GO: gibberellin mediated signaling pathway (GO:0010476)

Inferred computationally, by protein orthology, from the curated rice pathway; names of forms and residue numbers follow that pathway's proteins.

Part of: Hormone signaling, transport, and metabolism

Steps (the source gives no order; links and order are inferred where one step's product is used by another):

Step 1: GID1 binds GA4
Inputs: GA4 [cytosol] + Homologues of GID1 (LOC_Os05g33730) [cytosol]
Outputs: GA-GID1 complex [nucleoplasm]
Where:
  GA4 = gibberellin A4
  Homologues of GID1 (LOC_Os05g33730) = any of A09p068210.1_BraROA, A07p032600.1_BraROA, A05p052910.1_BraROA, A04p000440.1_BraROA, A06p045600.1_BraROA
  GA-GID1 complex = complex of GA4, Homologues of GID1 (LOC_Os05g33730)
Leads to: step 2

Step 2: Transport of GA-GID1 complex to nucleus
Inputs: GA-GID1 complex
Outputs: GA-GID1 complex
Compartment: nucleoplasm

Step 3: GID1-GA-DELLA/SLR1/GID2 polyubiquitination and degradation
Inputs: GID1-GA-DELLA/SLR1/ GID2 [nucleoplasm]
Outputs: polyubquitination and proteosomal degradation of DELLA/SLR1
Where:
  GID1-GA-DELLA/SLR1/ GID2 = complex of GID1-GA-DELLA complex, Ghost homologue of GID 2 (LOC_Os02g36974)
  GID1-GA-DELLA complex = complex of GA-GID1 complex, Ghost homologue of SLR1

Step 4: IDD-like-regulated transcription
Inputs: IDD like
Outputs: IDD induced transcription
Compartment: nucleoplasm
Where:
  IDD like = any of Homologues of IDD like (LOC_Os01g39110), Homologues of IDD like (LOC_Os04g47860), Homologues of IDD like (LOC_Os08g36390)
  Homologues of IDD like (LOC_Os01g39110) = any of A03p040630.1_BraROA, A08p001180.1_BraROA, A05p045510.1_BraROA, A01p051890.1_BraROA
  Homologues of IDD like (LOC_Os04g47860) = any of A09p044450.1_BraROA, A09p028030.1_BraROA, A06p052360.1_BraROA, A02p046900.1_BraROA, A09p028000.1_BraROA, A06p052350.1_BraROA, A09p075880.1_BraROA, A02p046870.1_BraROA
  Homologues of IDD like (LOC_Os08g36390) = any of A07p039260.1_BraROA, A08p035070.1_BraROA, A06p052420.1_BraROA, A09p027800.1_BraROA, A07p041880.1_BraROA, A09p050540.1_BraROA, A02p046790.1_BraROA

Step 5: PIF-like-regulated transcription
Inputs: Homologues of PIF like (LOC_Os03g56950)
Outputs: PIF regulated transcription
Compartment: nucleoplasm
Where:
  Homologues of PIF like (LOC_Os03g56950) = any of A09p064620.1_BraROA, A09g500220.1_BraROA

Step 6: BZR/BES-regulated transcription
Inputs: BZR/BES
Outputs: BZR regulated transcription
Compartment: nucleoplasm
Where:
  BZR/BES = any of Homologues of BES like (LOC_Os07g39220), Homologues of BZR1 (LOC_Os01g10610)
  Homologues of BES like (LOC_Os07g39220) = any of A07p035720.1_BraROA, A06p016870.1_BraROA, A07p047810.1_BraROA, A08p038420.1_BraROA, A03p051260.1_BraROA, A01p002270.1_BraROA, A03p070730.1_BraROA, A09p073040.1_BraROA, A08g510210.1_BraROA
  Homologues of BZR1 (LOC_Os01g10610) = any of A02p030630.1_BraROA, A07p050930.1_BraROA

Participating genes (37): A01p002270.1_BraROA, A01p051890.1_BraROA, A02p030630.1_BraROA, A02p046790.1_BraROA, A02p046870.1_BraROA, A02p046900.1_BraROA, A03p040630.1_BraROA, A03p051260.1_BraROA, A03p070730.1_BraROA, A04p000440.1_BraROA, A05p045510.1_BraROA, A05p052910.1_BraROA, A06p016870.1_BraROA, A06p045600.1_BraROA, A06p052350.1_BraROA, A06p052360.1_BraROA, A06p052420.1_BraROA, A07p032600.1_BraROA, A07p035720.1_BraROA, A07p039260.1_BraROA, A07p041880.1_BraROA, A07p047810.1_BraROA, A07p050930.1_BraROA, A08g510210.1_BraROA, A08p001180.1_BraROA, A08p035070.1_BraROA, A08p038420.1_BraROA, A09g500220.1_BraROA, A09p027800.1_BraROA, A09p028000.1_BraROA, A09p028030.1_BraROA, A09p044450.1_BraROA, A09p050540.1_BraROA, A09p064620.1_BraROA, A09p068210.1_BraROA, A09p073040.1_BraROA, A09p075880.1_BraROA